RNA biosynthesis > organelle machinery > RNA polymerase activities > plastid-encoded RNA polymerase (PEP) complex > essential co-factor components > component PAP11/MURE
Zea mays, MapMan bin assignment (MapMan store resource 537)

Identifier: 15.6.1.2.2.11
Parent bin: RNA biosynthesis > organelle machinery > RNA polymerase activities > plastid-encoded RNA polymerase (PEP) complex > essential co-factor components

Genes assigned to this bin (1):
- MURE (UDP-N-acetylmuramoyl-L-alanyl-D-glutamate--2,6-diaminopimelate ligase MurE homolog, chloroplastic)
